Hypericibacter-adhaerens (paromita98/RECONSTRUCTION-OF-GENOME-SCALE-METABOLIC-MODEL): pyruvate fermentation to acetoin III
Organism: Hypericibacter adhaerens
4 reactions and 6 genes.

reaction | equation | compartment | EC | gene rule | PMID
pyruvate:thiamin diphosphate acetaldehydetransferase (decarboxylating) | H+ + Pyruvate + TPP -> CO2 + 2-Hydroxyethyl-ThPP | cytosol | 2.2.1.6, 4.1.3.18 | (NZ_CP042582_1_1011603_1009966 or NZ_CP042582_1_1336927_1335323 or NZ_CP042582_1_1374191_1375942 or NZ_CP042582_1_2147610_2146015 or NZ_CP042582_1_2844001_2845590) and NZ_CP042582_1_2492774_2493724 | -
rxn00544 | TPP + Acetaldehyde <-> 2-Hydroxyethyl-ThPP | cytosol | 4.1.1.1 | - | -
pyruvate carboxy-lyase (acetaldehyde-forming) | H+ + Pyruvate -> CO2 + Acetaldehyde | cytosol | 4.1.1.1 | - | -
4-Methyl-2-oxopentanoate decarboxylase | H+ + 4MOP -> CO2 + 3-Methylbutanal | cytosol | 4.1.1.1 | - | -

Genes: NZ_CP042582_1_1011603_1009966, NZ_CP042582_1_1336927_1335323, NZ_CP042582_1_1374191_1375942, NZ_CP042582_1_2147610_2146015, NZ_CP042582_1_2844001_2845590, NZ_CP042582_1_2492774_2493724